Organism: Bipolaris sorokiniana ND90Pr. Proteins placed by automatic annotation (unreviewed entries).

Sub-pathway: L-serine from 3-phospho-D-glycerate
Step 1 of 3: phosphoglycerate dehydrogenase (EC 1.1.1.95). Genes: COCSADRAFT_142735 (M2SAH8)
  (2R)-3-phosphoglycerate + NAD(+) = 3-phosphooxypyruvate + NADH + H(+) [RHEA:12641]
Step 1 of 3: phosphoglycerate dehydrogenase (EC 1.1.1.95); 2-oxoglutarate reductase (EC 1.1.1.399). Genes: COCSADRAFT_197463 (M2RM58)
  (2R)-3-phosphoglycerate + NAD(+) = 3-phosphooxypyruvate + NADH + H(+) [RHEA:12641]
  (R)-2-hydroxyglutarate + NAD(+) = 2-oxoglutarate + NADH + H(+) [RHEA:49612]
Step 2 of 3: phosphoserine transaminase (EC 2.6.1.52). Genes: COCSADRAFT_257183 (M2QW32)
  O-phospho-L-serine + 2-oxoglutarate = 3-phosphooxypyruvate + L-glutamate [RHEA:14329]
  4-(phosphooxy)-L-threonine + 2-oxoglutarate = (R)-3-hydroxy-2-oxo-4-phosphooxybutanoate + L-glutamate [RHEA:16573]

Not placed at a step:
Other members. Genes: COCSADRAFT_40316 (M2S0C8)

Pathway: L-serine biosynthesis (amino-acid biosynthesis) in Bipolaris sorokiniana ND90Pr.
